MapMan bin: Polyamine metabolism > polyamine conjugation > spermidine hydroxycinnamoyl transferase
Species: Petunia axillaris
Database: MapMan bin assignment (PLAZA 5.0)
Identifier: 8.4.2
Parent bin: Polyamine metabolism > polyamine conjugation

Genes assigned to this bin (1):
- Peaxi162Scf00320g00051
